A KEGG organism pathway
Organism: Bos javanicus (banteng) (Eukaryotes > Animals > Mammals > Artiodactyla)
Projected from a reference pathway through KEGG orthologs, so not all of it need apply to this organism.
Only part of this genome's gene assignments is listed here.

[Reaction sequence 1]
Step 1: Dimethylallyl diphosphate + Isopentenyl diphosphate => Geranyl diphosphate. Dimethylallyl diphosphate + Isopentenyl diphosphate <=> Diphosphate + Geranyl diphosphate (R01658, EC 2.5.1.1). Catalysed by farnesyl diphosphate synthase: FDPS (133245106); geranylgeranyl diphosphate synthase, type III: GGPS1 (133240328).
Step 2: Geranyl diphosphate + Isopentenyl diphosphate => trans,trans-Farnesyl diphosphate. Geranyl diphosphate + Isopentenyl diphosphate <=> Diphosphate + trans,trans-Farnesyl diphosphate (R02003, EC 2.5.1.10). Catalysed by farnesyl diphosphate synthase: FDPS; geranylgeranyl diphosphate synthase, type III: GGPS1.
Step 3: trans,trans-Farnesyl diphosphate + Isopentenyl diphosphate => Geranylgeranyl diphosphate. trans,trans-Farnesyl diphosphate + Isopentenyl diphosphate <=> Diphosphate + Geranylgeranyl diphosphate (R02061, EC 2.5.1.29). Catalysed by geranylgeranyl diphosphate synthase, type III: GGPS1.

[Further reactions]
* (S)-3-Hydroxy-3-methylglutaryl-CoA => (R)-Mevalonate. (R)-Mevalonate + CoA + 2 NADP+ <=> (S)-3-Hydroxy-3-methylglutaryl-CoA + 2 NADPH + 2 H+ (R02082, EC 1.1.1.34). Catalysed by hydroxymethylglutaryl-CoA reductase (NADPH): HMGCR (133255567).
* (R)-Mevalonate => (R)-5-Phosphomevalonate. ATP + (R)-Mevalonate <=> ADP + (R)-5-Phosphomevalonate (R02245, EC 2.7.1.36). Catalysed by mevalonate kinase: MVK (133228975).
* (R)-5-Phosphomevalonate => (R)-5-Diphosphomevalonate. ATP + (R)-5-Phosphomevalonate <=> ADP + (R)-5-Diphosphomevalonate (R03245, EC 2.7.4.2). Catalysed by phosphomevalonate kinase: PMVK (133240042).
* trans,trans-Farnesyl diphosphate => ditrans,polycis-Polyprenyl diphosphate. trans,trans-Farnesyl diphosphate + n Isopentenyl diphosphate <=> ditrans,polycis-Polyprenyl diphosphate + n Diphosphate (R05556, EC 2.5.1.87). Catalysed by ditrans,polycis-polyprenyl diphosphate synthase: DHDDS (133232648); dehydrodolichyl diphosphate syntase complex subunit NUS1: NUS1 (133253790).
* trans,trans-Farnesyl diphosphate => S-Farnesyl protein. trans,trans-Farnesyl diphosphate + Protein-cysteine <=> S-Farnesyl protein + Diphosphate (R09844, EC 2.5.1.58). Catalysed by protein farnesyltransferase subunit beta: FNTB (133254830); protein farnesyltransferase/geranylgeranyltransferase type-1 subunit alpha: FNTA (133240066).
* S-Farnesyl protein => Protein C-terminal S-farnesyl-L-cysteine. S-Farnesyl protein + H2O <=> Protein C-terminal S-farnesyl-L-cysteine + Peptide (R09845, EC 3.4.24.84). Catalysed by STE24 endopeptidase: ZMPSTE24 (133244772).
* Protein C-terminal S-farnesyl-L-cysteine => Protein C-terminal S-farnesyl-L-cysteine methyl ester. S-Adenosyl-L-methionine + Protein C-terminal S-farnesyl-L-cysteine <=> S-Adenosyl-L-homocysteine + Protein C-terminal S-farnesyl-L-cysteine methyl ester (R04496, EC 2.1.1.100). Catalysed by protein-S-isoprenylcysteine O-methyltransferase: ICMT (133227875).
* Farnesylcysteine => 2-trans,6-trans-Farnesal. Farnesylcysteine + Oxygen + H2O <=> 2-trans,6-trans-Farnesal + L-Cysteine + Hydrogen peroxide (R09562, EC 1.8.3.5, 1.8.3.6). Catalysed by prenylcysteine oxidase / farnesylcysteine lyase: PCYOX1 (133257263).

This pathway is Terpenoid backbone biosynthesis - Bos javanicus (banteng).
KEGG pathway bjv00900
Class: Metabolism > Metabolism of terpenoids and polyketides

[Modules complete in this genome]
* C10-C20 isoprenoid biosynthesis, non-plant eukaryotes (M00367)
